A KEGG organism pathway
Organism: Dehalobacter restrictus (Prokaryotes > Bacteria > Clostridia > Dehalobacter)
Genes are placed on KEGG's reference pathway by orthology. The organism may not use every step.

[Reaction sequence 1]
1) CO2 => CO. CO + H2O + 2 Oxidized ferredoxin <=> CO2 + 2 Reduced ferredoxin + 2 H+ (R07157, EC 1.2.7.4). Catalysed by anaerobic carbon-monoxide dehydrogenase catalytic subunit: DEHRE_00735.
2) From the substrate of step 1: CO2 => Formate. Formate + NADP+ <=> CO2 + NADPH + H+ (R00134, EC 1.17.1.10). Catalysed by formate dehydrogenase (NADP+) alpha subunit: DEHRE_11885.
3) Formate + Tetrahydrofolate => 10-Formyltetrahydrofolate. Tetrahydrofolate + Formate + ATP <=> ADP + Orthophosphate + 10-Formyltetrahydrofolate (R00943, EC 6.3.4.3). Catalysed by formate--tetrahydrofolate ligase: DEHRE_00760.
4) 10-Formyltetrahydrofolate => 5,10-Methenyltetrahydrofolate. 5,10-Methenyltetrahydrofolate + H2O <=> 10-Formyltetrahydrofolate + H+ (R01655, EC 3.5.4.9). Catalysed by methylenetetrahydrofolate dehydrogenase (NADP+) / methenyltetrahydrofolate cyclohydrolase: DEHRE_00750; methenyltetrahydrofolate cyclohydrolase: DEHRE_00755.
5) 5,10-Methenyltetrahydrofolate => 5,10-Methylenetetrahydrofolate. 5,10-Methylenetetrahydrofolate + NADP+ <=> 5,10-Methenyltetrahydrofolate + NADPH (R01220, EC 1.5.1.5). Catalysed by methylenetetrahydrofolate dehydrogenase (NADP+) / methenyltetrahydrofolate cyclohydrolase: DEHRE_00750.
6) 5,10-Methylenetetrahydrofolate => 5-Methyltetrahydrofolate. 5-Methyltetrahydrofolate + NAD+ <=> 5,10-Methylenetetrahydrofolate + NADH + H+ (R07168, EC 1.5.1.54). Catalysed by methylenetetrahydrofolate reductase (NADH): DEHRE_00770, DEHRE_04380, DEHRE_05085, DEHRE_10610.
7) CO + 5-Methyltetrahydrofolate => Tetrahydrofolate + Acetyl-CoA. 5-Methyltetrahydrofolate + Co(I) corrinoid protein + H+ <=> Methyl-Co(III) corrinoid protein + Tetrahydrofolate (R02289, EC 2.1.1.258). Catalysed by 5-methyltetrahydrofolate corrinoid/iron sulfur protein methyltransferase: DEHRE_00710, DEHRE_00745, DEHRE_03815, DEHRE_04045, DEHRE_06900. Then: Acetyl-CoA + Co(I) corrinoid protein + H+ <=> CO + Methyl-Co(III) corrinoid protein + CoA (R08433, EC 2.3.1.169). Catalysed by acetyl-CoA synthase: DEHRE_00705. Alternatively: Tetrahydrofolate + Acetyl-CoA <=> 5-Methyltetrahydrofolate + CoA + CO (R10243, EC 2.1.1.258, 2.3.1.169). Catalysed by acetyl-CoA decarbonylase/synthase, CODH/ACS complex subunit delta: DEHRE_00720; acetyl-CoA decarbonylase/synthase, CODH/ACS complex subunit gamma: DEHRE_00715; acetyl-CoA synthase: DEHRE_00705; 5-methyltetrahydrofolate corrinoid/iron sulfur protein methyltransferase: DEHRE_00710, DEHRE_00745, DEHRE_03815, DEHRE_04045, DEHRE_06900.

[Reaction sequence 2]
1) Acetyl-CoA <=> Acetyl phosphate. Acetyl-CoA + Orthophosphate <=> CoA + Acetyl phosphate (R00230, EC 2.3.1.8). Catalysed by putative phosphotransacetylase: DEHRE_11180.
2) Acetyl phosphate <=> Acetate. ATP + Acetate <=> ADP + Acetyl phosphate (R00315, EC 2.7.2.1). Catalysed by acetate kinase: DEHRE_05225.

[Reaction sequence 3 (genes listed for only part of it)]
1) Acetyl-CoA => Pyruvate. 2 Reduced ferredoxin + Acetyl-CoA + CO2 + 2 H+ <=> 2 Oxidized ferredoxin + Pyruvate + CoA (R01196, EC 1.2.7.1, 1.2.7.11). Catalysed by 2-oxoglutarate/2-oxoacid ferredoxin oxidoreductase subunit alpha: DEHRE_09030; 2-oxoglutarate/2-oxoacid ferredoxin oxidoreductase subunit beta: DEHRE_09025; pyruvate-ferredoxin/flavodoxin oxidoreductase: DEHRE_00640, DEHRE_13475. Alternatively: Pyruvate + CoA + Oxidized flavodoxin <=> Acetyl-CoA + CO2 + Reduced flavodoxin (R10866, EC 1.2.8.1). Catalysed by pyruvate-ferredoxin/flavodoxin oxidoreductase: DEHRE_00640, DEHRE_13475.
2) Pyruvate => Phosphoenolpyruvate. ATP + Pyruvate + Orthophosphate <=> AMP + Phosphoenolpyruvate + Diphosphate (R00206, EC 2.7.9.1). Catalysed by pyruvate, orthophosphate dikinase: DEHRE_03175.
3) Phosphoenolpyruvate => Oxaloacetate. Reaction R00345. No gene is listed for this step.
  Alternative to steps 2-3: Pyruvate => Oxaloacetate. ATP + Pyruvate + HCO3- <=> ADP + Orthophosphate + Oxaloacetate (R00344, EC 6.4.1.1). Catalysed by pyruvate carboxylase: DEHRE_04435.
4) Oxaloacetate => (S)-Malate. Reaction R00342. No gene is listed for this step.
5) (S)-Malate <=> Fumarate. (S)-Malate <=> Fumarate + H2O (R01082, EC 4.2.1.2). Catalysed by fumarate hydratase subunit alpha: DEHRE_12970; fumarate hydratase subunit beta: DEHRE_12965.
6) Fumarate <=> Succinate. Reaction R02164 or R00402. No gene is listed for this step.
7) Succinate => Succinyl-CoA. ATP + Succinate + CoA <=> ADP + Orthophosphate + Succinyl-CoA (R00405, EC 6.2.1.5). Catalysed by succinyl-CoA synthetase alpha subunit: DEHRE_06065; succinyl-CoA synthetase beta subunit: DEHRE_06055.
8) Succinyl-CoA => 2-Oxoglutarate. 2 Reduced ferredoxin + Succinyl-CoA + CO2 + 2 H+ <=> 2 Oxidized ferredoxin + 2-Oxoglutarate + CoA (R01197, EC 1.2.7.11, 1.2.7.3). Catalysed by 2-oxoglutarate/2-oxoacid ferredoxin oxidoreductase subunit alpha: DEHRE_09030; 2-oxoglutarate/2-oxoacid ferredoxin oxidoreductase subunit beta: DEHRE_09025; 2-oxoglutarate ferredoxin oxidoreductase subunit delta: DEHRE_09035; 2-oxoglutarate ferredoxin oxidoreductase subunit gamma: DEHRE_09020.
9) 2-Oxoglutarate => Isocitrate. Isocitrate + NADP+ <=> 2-Oxoglutarate + CO2 + NADPH + H+ (R00267, EC 1.1.1.42). Catalysed by isocitrate dehydrogenase: DEHRE_09670.
10) Isocitrate => cis-Aconitate. Isocitrate <=> cis-Aconitate + H2O (R01900, EC 4.2.1.3). Catalysed by aconitate hydratase A / 2-methylisocitrate dehydratase: DEHRE_09125.
11) cis-Aconitate => Citrate. Citrate <=> cis-Aconitate + H2O (R01325, EC 4.2.1.3). Catalysed by aconitate hydratase A / 2-methylisocitrate dehydratase: DEHRE_09125.
12) Citrate => (3S)-Citryl-CoA. Reaction R01322. No gene is listed for this step.
13) (3S)-Citryl-CoA => Oxaloacetate + Acetyl-CoA. Reaction R00354. No gene is listed for this step.

[Further reactions]
  Acetyl-CoA => Malonyl-CoA. ATP + Acetyl-CoA + HCO3- <=> ADP + Orthophosphate + Malonyl-CoA (R00742, EC 6.4.1.2). Catalysed by acetyl-CoA carboxylase, biotin carboxylase subunit: DEHRE_13345; acetyl-CoA carboxylase carboxyl transferase subunit alpha: DEHRE_13335; acetyl-CoA carboxylase carboxyl transferase subunit beta: DEHRE_13340; acetyl-CoA carboxylase biotin carboxyl carrier protein: DEHRE_13355.
  Acetate => Acetyl-CoA. ATP + Acetate + CoA <=> AMP + Diphosphate + Acetyl-CoA (R00235, EC 6.2.1.1). Catalysed by acetyl-CoA synthetase: DEHRE_06265, DEHRE_07740, DEHRE_09010.

This pathway is Carbon fixation pathways in prokaryotes - Dehalobacter restrictus.
KEGG pathway drs00720
Class: Metabolism > Energy metabolism

[Modules complete in this genome]
  Reductive acetyl-CoA pathway (Wood-Ljungdahl pathway) (M00377)
  Phosphate acetyltransferase-acetate kinase pathway, acetyl-CoA => acetate (M00579)
